Glycolysis

Organism: Gallus gallus
Source: Reactome R-GGA-70171; GO: canonical glycolysis (GO:0061621)

Inferred computationally, by protein orthology, from the curated human pathway; names of forms and residue numbers follow that pathway's proteins.

References, PMID: 16051738

Part of: Glucose metabolism
Child pathways:
- Regulation of Glucokinase by Glucokinase Regulatory Protein
- Regulation of glycolysis by fructose 2,6-bisphosphate metabolism

Steps in order:

(1) ADPGK:Mg2+ phosphorylates Glc to G6P
Equation: ADP + Glc -> G6P + H+ + AMP
Compartment: cytosol
Enzyme or catalyst: ADPGK:Mg2+ [endoplasmic reticulum membrane], ADP-specific glucokinase activity (active unit: ADPGK) (EC 2.7.1.147)
Where:
  Glc = D-glucopyranose
  G6P = alpha-D-glucose 6-phosphate(2-)
  ADPGK:Mg2+ = complex of ADPGK, Mg2+
References, PMID: 22219026, 23168256
Followed by: step 3

(2) HK1,2,3,GCK,HKDC1 phosphorylate Glc to form G6P
Equation: ATP + Glc -> ADP + G6P + H+
Compartment: cytosol
Enzyme or catalyst: GCK, HK1, HK2, HK3, glucokinase activity (active unit: GCK, HK1, HK2, HK3) (EC 2.7.1.2)
Where:
  GCK, HK1, HK2, HK3 = any of GCK, HK1, HK2, HK3, HKDC1
References, PMID: 1871135, 34782236, 30517626, 11780755, 9493266, 8786021, 25648650, 7150652, 8325892
Followed by: step 4, step 3
Leads on, in another pathway, to: PGM1:Mg2+ isomerises G6P to G1P (in Glycogen synthesis)

(3) GPI dimer isomerizes G6P
Equation: G6P -> Fru(6)P
Compartment: cytosol
Enzyme or catalyst: GPI dimer, glucose-6-phosphate isomerase activity (active unit: GPI) (EC 5.3.1.9)
Where:
  Fru(6)P = beta-D-fructofuranose 6-phosphate(2-)
  GPI dimer = complex of 2 GPI
References, PMID: 7989588, 11371164, 13538944
Followed by: step 6
Leads on, in another pathway, to: GFPT1,2 transfer an amino group from L-Gln to F6P to form GlcN6P (in Synthesis of UDP-N-acetyl-glucosamine); TALDO1 transforms Fru(6)P and E4P to sedoheptulose 7-phosphate and GA3P (in Pentose phosphate pathway); PFKFKB dimer phosphorylates Fru(6)P (in Regulation of glycolysis by fructose 2,6-bisphosphate metabolism); TKT dimer transfers two-carbon ketol group onto GA3P (in Pentose phosphate pathway); MPI isomerises Fru6P to Man6P (in Synthesis of GDP-mannose)

(4) PGM2L1:Mg2+ phosphorylates G6P to G1,6BP
Equation: G6P + 1,3BPG -> 3PG + H+ + G1,6BP
Compartment: cytosol
Enzyme or catalyst: PGM2L1:Mg2+, glucose-1,6-bisphosphate synthase activity (active unit: PGM2L1) (EC 2.7.1.106)
Where:
  1,3BPG = 3-phosphonato-D-glyceroyl phosphate(4-)
  3PG = 3-phosphonato-D-glycerate(3-)
  G1,6BP = alpha-D-glucose 1,6-bisphosphate(4-)
  PGM2L1:Mg2+ = complex of PGM2L1, Mg2+
References, PMID: 18927083, 17804405
Follows, from another pathway: GPI dimer isomerizes Fru(6)P to G6P (in TP53 Regulates Metabolic Genes)
Followed by: step 11

(5) GNPDA1,2 hexamers deaminate GlcN6P to Fru(6)P
Equation: H2O + GlcN6P -> Fru(6)P + NH4+
Compartment: cytosol
Enzyme or catalyst: GNPDA1,2 hexamers, glucosamine-6-phosphate deaminase activity (active unit: GNPDA1,2 monomers) (EC 3.5.99.6)
Where:
  GlcN6P = alpha-D-glucosamine 6-phosphate(1-)
  GNPDA1,2 hexamers = any of GNPDA1 hexamer, GNPDA2 hexamer
  GNPDA1 hexamer = complex of 6 GNPDA1 (RCJMB04_7a23)
  GNPDA2 hexamer = complex of 6 GNPDA2
References, PMID: 12965206, 9438414, 12616532
Follows, from another pathway: AMDHD2 hydrolyses GlcNGc-6-P to GlcN6P and CCA (in Synthesis of UDP-N-acetyl-glucosamine); GFPT1,2 transfer an amino group from L-Gln to F6P to form GlcN6P (in Synthesis of UDP-N-acetyl-glucosamine)
Followed by: step 6

(6) PFK tetramer phosphorylates Fru(6)P
Equation: Fru(6)P + ATP -> ADP + F1,6PP + H+
Compartment: cytosol
Enzyme or catalyst: PFK tetramer, 6-phosphofructokinase activity (active unit: PFK monomer) (EC 2.7.1.11)
Activators (+): AMP | ADP | D-Fructose 2,6-bisphosphate
Inhibited by: Citrate | ATP
Where:
  F1,6PP = beta-D-fructofuranose 1,6-bisphosphate(4-)
  PFK tetramer = any of phosphofructokinase, L4 complex, phosphofructokinase, M4 complex, phosphofructokinase, P4 complex
  phosphofructokinase, L4 complex = complex of 4 PFKL
  phosphofructokinase, M4 complex = complex of 4 PFKM
  phosphofructokinase, P4 complex = complex of 4 PFKP
  D-Fructose 2,6-bisphosphate = beta-D-fructofuranose 2,6-bisphosphate(4-)
References, PMID: 8117307, 7825568, 6451249, 6444721, 2960695
Followed by: step 7

(7) Aldolase tetramer cleaves F1,6PP
Equation: F1,6PP -> DHAP + GA3P
Compartment: cytosol
Enzyme or catalyst: aldolase tetramer, fructose-bisphosphate aldolase activity (active unit: aldolase monomer) (EC 4.1.2.13)
Where:
  DHAP = glycerone phosphate(2-)
  GA3P = D-glyceraldehyde 3-phosphate(2-)
  aldolase tetramer = any of fructose-bisphosphate aldolase A, class I holoenzyme, ALDOB tetramer, fructose-bisphosphate aldolase C, class I holoenzyme
  fructose-bisphosphate aldolase A, class I holoenzyme = complex of 4 ALDOA
  ALDOB tetramer = complex of 4 ALDOB
  fructose-bisphosphate aldolase C, class I holoenzyme = complex of 4 ALDOC(1-364)
References, PMID: 7717389, 3355497, 6696436
Followed by: step 8

(8) TPI1 dimer isomerizes DHAP to GA3P
Equation: DHAP -> GA3P
Compartment: cytosol
Enzyme or catalyst: TPI1 dimer, triose-phosphate isomerase activity (active unit: TPI1(1-249)) (EC 5.3.1.1)
Where:
  TPI1 dimer = complex of 2 TPI1(1-249)
References, PMID: 16511037, 6434534
Follows, from another pathway: ALDOB tetramer cleaves Fru-1-P to GA and DHAP (in Fructose catabolism)
Followed by: step 9
Leads on, in another pathway, to: TKT dimer transfers two-carbon ketol group onto GA3P (in Pentose phosphate pathway)

(9) GADPH tetramer dehydrogenates GA3P
Equation: NAD + GA3P + Pi -> NADH + H+ + 1,3BPG
Compartment: cytosol
Enzyme or catalyst: GAPDH tetramers, glyceraldehyde-3-phosphate dehydrogenase (NAD+) (phosphorylating) activity (active unit: GAPDH monomers) (EC 1.2.1.12)
Where:
  GAPDH tetramers = any of glyceraldehyde-3-phosphate dehydrogenase tetramer, glyceraldehyde-3-phosphate dehydrogenase, testis-specific, tetramer
  glyceraldehyde-3-phosphate dehydrogenase tetramer = complex of 4 GAPDH(2-335)
  glyceraldehyde-3-phosphate dehydrogenase, testis-specific, tetramer = complex of 4 GAPDHS (LOC107051217)
References, PMID: 183598, 7144574, 18910716, 3170585, 10714828, 18910717, 2793178
Follows, from another pathway: ATP + D-glyceraldehyde => ADP + D-glyceraldehyde 3-phosphate (in Fructose catabolism)
Followed by: step 14, step 10
Leads on, in another pathway, to: PGM1:Mg2+ isomerises G1P to G6P (in Glycogen breakdown (glycogenolysis))

(10) PGK complexes dephosphorylate 1,3BPG
Equation: ADP + 1,3BPG -> 3PG + ATP
Compartment: cytosol
Enzyme or catalyst: PGK complexes, phosphoglycerate kinase activity (active unit: PGK monomers) (EC 2.7.2.3)
Where:
  PGK complexes = any of PGK1 complex, PGK2 complex
  PGK1 complex = complex of Mg2+, PGK1 (PGK2)
  PGK2 complex = complex of PGK2, Mg2+
References, PMID: 5009693, 1278465, 7391027, 6771269, 3453121
Followed by: step 11

(11) PGAM dimers isomerise 3PG to 2PG
Equation: 3PG -> 2PG
Compartment: cytosol
Enzyme or catalyst: phosphoglycerate mutase 1 dimer, phosphoglycerate mutase activity (active unit: PGAM1) (EC 5.4.2.11, 5.4.2.12)
Where:
  2PG = 2-phosphonato-D-glycerate(3-)
  phosphoglycerate mutase 1 dimer = complex of 2 PGAM1
References, PMID: 2846554, 4827367, 15710582, 8447317
Followed by: step 12

(12) Enolase dimers dehydrates 2PG
Equation: 2PG -> PEP + H2O
Compartment: cytosol
Enzyme or catalyst: enolase dimer, phosphopyruvate hydratase activity (active unit: ENO monomers) (EC 4.2.1.11)
Where:
  PEP = phosphonatoenolpyruvate
  enolase dimer = any of enolase 1 dimer, (alpha), enolase 2 dimer, (gamma, neuronal), enolase 4 dimer
  enolase 1 dimer, (alpha) = complex of 2 ENO1, Mg2+
  enolase 2 dimer, (gamma, neuronal) = complex of 2 ENO2, Mg2+
  enolase 4 dimer = complex of 2 ENO4, Mg2+
References, PMID: 11506403, 4413246, 3208766, 2462567, 23446454, 3529090
Followed by: step 13

(13) Pyruvate kinase dephosphorylates PEP to PYR
Equation: ADP + H+ + PEP -> ATP + PYR
Compartment: cytosol
Enzyme or catalyst: pyruvate kinase M1 complex, pyruvate kinase activity (active unit: PKLR) (EC 2.7.1.40)
Activators (+): F1,6PP
Inhibited by: cAMP | PolyUb-PKM-1 (PKLR) | Ac-CoA | ATP [nucleoplasm]
Where:
  PYR = pyruvate
  pyruvate kinase M1 complex = complex of K+, Mg2+, 4 PKLR
  cAMP = 3',5'-cyclic AMP(1-)
  PolyUb-PKM-1 (PKLR): with ubiquitinylated lysine
  Ac-CoA = acetyl-CoA(4-)
References, PMID: 2040271, 18191611, 15996096, 3126495, 15982340, 34383978, 11960989, 1896471
Leads on, in another pathway, to: LDH tetramer reduces PYR to LACT (in Pyruvate metabolism); VDAC1 transports PYR from cytosol to mitochondrial intermembrane space (in Pyruvate metabolism)

(14) BPGM dimer isomerises 1,3BPG to 2,3BPG
Equation: 1,3BPG -> H+ + 2,3BPG
Compartment: cytosol
Enzyme or catalyst: BPGM dimer, bisphosphoglycerate mutase activity (active unit: BPGM) (EC 5.4.2.4)
Where:
  2,3BPG = 2,3-bisphosphonato-D-glycerate(5-)
  BPGM dimer = complex of 2 BPGM
References, PMID: 4555506, 5687724
Follows, from another pathway: PGK complexes (PGK1,2) phosphorylate 3PG to form 1,3BPG (in Gluconeogenesis)

Participating genes (sub-pathways included) (30): A0A8V0X7U8, ADPGK, ALDOB, ALDOC, BPGM, ENO1, ENO2, ENO4, GAPDH, GCK, GNPDA2, GPI, HK1, HK2, HK3, HKDC1, LOC107051217, PFKFB1, PFKFB2, PFKFB3, PFKFB4, PFKL, PFKM, PFKP, PGAM1, PGK2, PGM2L1, PKLR, RCJMB04_7a23, TPI1